Biotin biosynthesis in Olivibacter domesticus

Class: Cofactor biosynthesis. Proteins placed by automatic annotation (unreviewed entries).

Sub-pathway: 7,8-diaminononanoate from 8-amino-7-oxononanoate (SAM route)
Step 1 of 1: adenosylmethionine--8-amino-7-oxononanoate transaminase (EC 2.6.1.62). Genes: bioA (SAMN05661044_00455, A0A1H7HR86)
  (8S)-8-amino-7-oxononanoate + S-adenosyl-L-methionine = S-adenosyl-4-methylsulfanyl-2-oxobutanoate + (7R,8S)-7,8-diammoniononanoate [RHEA:16861]

Sub-pathway: biotin from 7,8-diaminononanoate
Step 1 of 2: dethiobiotin synthase (EC 6.3.3.3). Genes: bioD (SAMN05661044_00453, A0A1H7HR22)
  (7R,8S)-7,8-diammoniononanoate + CO2 + ATP = (4R,5S)-dethiobiotin + ADP + phosphate + 3 H(+) [RHEA:15805]
  (7R,8S)-8-amino-7-(carboxyamino)nonanoate + ATP = (4R,5S)-dethiobiotin + ADP + phosphate + H(+) [RHEA:63684]
Step 2 of 2: biotin synthase (EC 2.8.1.6). Genes: bioB (SAMN05661044_00454, A0A1H7HSZ0)
  (4R,5S)-dethiobiotin + (sulfur carrier)-SH + 2 reduced [2Fe-2S]-[ferredoxin] + 2 S-adenosyl-L-methionine = (sulfur carrier)-H + biotin + 2 5'-deoxyadenosine + 2 L-methionine + 2 oxidized [2Fe-2S]-[ferredoxin] [RHEA:22060]
